L-histidine biosynthesis in Corallococcus macrosporus DSM 14697

Class: Amino-acid biosynthesis. Proteins placed by automatic annotation (unreviewed entries).

Sub-pathway: L-histidine from 5-phospho-alpha-D-ribose 1-diphosphate
Step 1 of 9: ATP phosphoribosyltransferase (EC 2.4.2.17). Genes: hisG (MYMAC_004140, A0A250JXR1)
  1-(5-phospho-beta-D-ribosyl)-ATP + diphosphate = 5-phospho-alpha-D-ribose 1-diphosphate + ATP [RHEA:18473]
Step 3 of 9: phosphoribosyl-AMP cyclohydrolase (EC 3.5.4.19); phosphoribosyl-ATP diphosphatase (EC 3.6.1.31). Genes: hisI (MYMAC_004132, A0A250JXD2)
  1-(5-phospho-beta-D-ribosyl)-5'-AMP + H2O = 1-(5-phospho-beta-D-ribosyl)-5-[(5-phospho-beta-D-ribosylamino)methylideneamino]imidazole-4-carboxamide [RHEA:20049]
  1-(5-phospho-beta-D-ribosyl)-ATP + H2O = 1-(5-phospho-beta-D-ribosyl)-5'-AMP + diphosphate + H(+) [RHEA:22828]
Step 4 of 9: 1-(5-phosphoribosyl)-5-[(5-phosphoribosylamino)methylideneamino]imidazole-4-carboxamide isomerase (EC 5.3.1.16). Genes: hisA (MYMAC_004136, A0A250JXB3)
  1-(5-phospho-beta-D-ribosyl)-5-[(5-phospho-beta-D-ribosylamino)methylideneamino]imidazole-4-carboxamide = 5-[(5-phospho-1-deoxy-D-ribulos-1-ylimino)methylamino]-1-(5-phospho-beta-D-ribosyl)imidazole-4-carboxamide [RHEA:15469]
Step 5 of 9: imidazole glycerol-phosphate synthase (EC 4.3.2.10). Genes: hisF (MYMAC_004134, A0A250JYD4)
  5-[(5-phospho-1-deoxy-D-ribulos-1-ylimino)methylamino]-1-(5-phospho-beta-D-ribosyl)imidazole-4-carboxamide + L-glutamine = D-erythro-1-(imidazol-4-yl)glycerol 3-phosphate + 5-amino-1-(5-phospho-beta-D-ribosyl)imidazole-4-carboxamide + L-glutamate + H(+) [RHEA:24793]
Step 5 of 9: imidazole glycerol-phosphate synthase (EC 4.3.2.10); glutaminase (EC 3.5.1.2). Genes: MYMAC_004137 (A0A250JY00)
  5-[(5-phospho-1-deoxy-D-ribulos-1-ylimino)methylamino]-1-(5-phospho-beta-D-ribosyl)imidazole-4-carboxamide + L-glutamine = D-erythro-1-(imidazol-4-yl)glycerol 3-phosphate + 5-amino-1-(5-phospho-beta-D-ribosyl)imidazole-4-carboxamide + L-glutamate + H(+) [RHEA:24793]
  L-glutamine + H2O = L-glutamate + NH4(+) [RHEA:15889]
Step 7 of 9: histidinol-phosphate transaminase (EC 2.6.1.9). Genes: hisC (MYMAC_003947, A0A250JYA6)
  L-histidinol phosphate + 2-oxoglutarate = 3-(imidazol-4-yl)-2-oxopropyl phosphate + L-glutamate [RHEA:23744]
Step 8 of 9: histidinol-phosphatase (EC 3.1.3.15). Genes: MYMAC_004133 (A0A250JZH0)
  L-histidinol phosphate + H2O = L-histidinol + phosphate [RHEA:14465]
Step 9 of 9: histidinol dehydrogenase (EC 1.1.1.23). Genes: hisD (MYMAC_004139, A0A250JYG6)
  L-histidinol + 2 NAD(+) + H2O = L-histidine + 2 NADH + 3 H(+) [RHEA:20641]

Not placed at a step:
Other members. Genes: MYMAC_004135 (A0A250JXV1)
